IMP biosynthesis via de novo pathway in Micromonospora endophytica

Class: Purine metabolism. Proteins placed by automatic annotation (unreviewed entries).

Sub-pathway: IMP from 5-formamido-1-(5-phospho-D-ribosyl)imidazole-4-carboxamide
Step 1 of 1: IMP cyclohydrolase (EC 3.5.4.10); phosphoribosylaminoimidazolecarboxamide formyltransferase (EC 2.1.2.3). Genes: purH (C1I93_28295, A0A2W2C152)
  IMP + H2O = 5-formamido-1-(5-phospho-D-ribosyl)imidazole-4-carboxamide [RHEA:18445]
  (6R)-10-formyltetrahydrofolate + 5-amino-1-(5-phospho-beta-D-ribosyl)imidazole-4-carboxamide = 5-formamido-1-(5-phospho-D-ribosyl)imidazole-4-carboxamide + (6S)-5,6,7,8-tetrahydrofolate [RHEA:22192]

Sub-pathway: N(1)-(5-phospho-D-ribosyl)glycinamide from 5-phospho-alpha-D-ribose 1-diphosphate
Step 1 of 2: amidophosphoribosyltransferase (EC 2.4.2.14). Genes: purF (C1I93_20875, A0A2W2BWS3)
  5-phospho-beta-D-ribosylamine + L-glutamate + diphosphate = 5-phospho-alpha-D-ribose 1-diphosphate + L-glutamine + H2O [RHEA:14905]
Step 2 of 2: phosphoribosylamine--glycine ligase (EC 6.3.4.13). Genes: purD (C1I93_11095, A0A2W2CWD9)
  5-phospho-beta-D-ribosylamine + glycine + ATP = N(1)-(5-phospho-beta-D-ribosyl)glycinamide + ADP + phosphate + H(+) [RHEA:17453]

Sub-pathway: N(2)-formyl-N(1)-(5-phospho-D-ribosyl)glycinamide from N(1)-(5-phospho-D-ribosyl)glycinamide (10-formyl THF route)
Step 1 of 1: phosphoribosylglycinamide formyltransferase 1 (EC 2.1.2.2). Genes: purN (C1I93_28290, A0A2W2BDY8)
  N(1)-(5-phospho-beta-D-ribosyl)glycinamide + (6R)-10-formyltetrahydrofolate = N(2)-formyl-N(1)-(5-phospho-beta-D-ribosyl)glycinamide + (6S)-5,6,7,8-tetrahydrofolate + H(+) [RHEA:15053]

Sub-pathway: 5-amino-1-(5-phospho-D-ribosyl)imidazole from N(2)-formyl-N(1)-(5-phospho-D-ribosyl)glycinamide
Step 1 of 2: phosphoribosylformylglycinamidine synthase (EC 6.3.5.3). Genes: purS (C1I93_20845, A0A2W2CJ55)
  N(2)-formyl-N(1)-(5-phospho-beta-D-ribosyl)glycinamide + L-glutamine + ATP + H2O = 2-formamido-N(1)-(5-O-phospho-beta-D-ribosyl)acetamidine + L-glutamate + ADP + phosphate + H(+) [RHEA:17129]
Step 1 of 2: phosphoribosylformylglycinamidine synthase (EC 6.3.5.3); glutaminase (EC 3.5.1.2). Genes: purQ (C1I93_20850, A0A2W2CTQ0)
  N(2)-formyl-N(1)-(5-phospho-beta-D-ribosyl)glycinamide + L-glutamine + ATP + H2O = 2-formamido-N(1)-(5-O-phospho-beta-D-ribosyl)acetamidine + L-glutamate + ADP + phosphate + H(+) [RHEA:17129]
  L-glutamine + H2O = L-glutamate + NH4(+) [RHEA:15889]
Step 2 of 2: phosphoribosylformylglycinamidine cyclo-ligase (EC 6.3.3.1). Genes: purM (C1I93_20880, A0A2W2C016)
  2-formamido-N(1)-(5-O-phospho-beta-D-ribosyl)acetamidine + ATP = 5-amino-1-(5-phospho-beta-D-ribosyl)imidazole + ADP + phosphate + H(+) [RHEA:23032]

Sub-pathway: 5-amino-1-(5-phospho-D-ribosyl)imidazole-4-carboxylate from 5-amino-1-(5-phospho-D-ribosyl)imidazole (N5-CAIR route)
Step 1 of 2: 5-(carboxyamino)imidazole ribonucleotide synthase (EC 6.3.4.18). Genes: purK (C1I93_05055, A0A2W2CP19)
  5-amino-1-(5-phospho-beta-D-ribosyl)imidazole + hydrogencarbonate + ATP = 5-carboxyamino-1-(5-phospho-D-ribosyl)imidazole + ADP + phosphate + 2 H(+) [RHEA:19317]
Step 2 of 2: 5-(carboxyamino)imidazole ribonucleotide mutase (EC 5.4.99.18). Genes: purE (C1I93_05060, A0A2W2CJV5)
  5-carboxyamino-1-(5-phospho-D-ribosyl)imidazole + H(+) = 5-amino-1-(5-phospho-D-ribosyl)imidazole-4-carboxylate [RHEA:13193]

Sub-pathway: 5-amino-1-(5-phospho-D-ribosyl)imidazole-4-carboxamide from 5-amino-1-(5-phospho-D-ribosyl)imidazole-4-carboxylate
Step 1 of 2: phosphoribosylaminoimidazolesuccinocarboxamide synthase (EC 6.3.2.6). Genes: purC (C1I93_10190, A0A2W2DB10)
  5-amino-1-(5-phospho-D-ribosyl)imidazole-4-carboxylate + L-aspartate + ATP = (2S)-2-[5-amino-1-(5-phospho-beta-D-ribosyl)imidazole-4-carboxamido]succinate + ADP + phosphate + 2 H(+) [RHEA:22628]
Step 2 of 2: adenylosuccinate lyase (EC 4.3.2.2). Genes: C1I93_11215 (A0A2W2DXP7)
  N(6)-(1,2-dicarboxyethyl)-AMP = fumarate + AMP [RHEA:16853]
  (2S)-2-[5-amino-1-(5-phospho-beta-D-ribosyl)imidazole-4-carboxamido]succinate = 5-amino-1-(5-phospho-beta-D-ribosyl)imidazole-4-carboxamide + fumarate [RHEA:23920]
